L-threonine degradation via oxydo-reductase pathway in Cryobacterium psychrotolerans

Class: Amino-acid degradation. Proteins placed by automatic annotation (unreviewed entries).

Sub-pathway: glycine from L-threonine
Step 2 of 2: glycine C-acetyltransferase (EC 2.3.1.29). Genes: kbl (SAMN05216282_11061, A0A1G9DVY9)
  glycine + acetyl-CoA = (2S)-2-amino-3-oxobutanoate + CoA [RHEA:20736]
